# Phytohormone action > signalling peptides > CRP (cysteine-rich-peptide) category > EPF/EPFL-peptide activity

Organism: Coffea canephora
Source: MapMan bin assignment (PLAZA 5.0)

Phytohormone action > signalling peptides > CRP (cysteine-rich-peptide) category > EPF/EPFL-peptide activity > EPF/EPFL-precursor polypeptide (8):
- Cc07_g14860
- Cc05_g06800
- Cc04_g01730
- Cc03_g04250
- Cc04_g04300
- Cc01_g15190
- Cc07_g07570
- Cc10_g07910

Phytohormone action > signalling peptides > CRP (cysteine-rich-peptide) category > EPF/EPFL-peptide activity > ERF-peptide receptor (ER) (2):
Cc02_g03790 Cc08_g01090

Phytohormone action > signalling peptides > CRP (cysteine-rich-peptide) category > EPF/EPFL-peptide activity > EPF-peptide receptor (TMM) (3):
Cc05_g09180, Cc01_g18070, Cc08_g02940

Identifier: 11.10.2.3
Parent bin: Phytohormone action > signalling peptides > CRP (cysteine-rich-peptide) category
Child terms with annotated genes: Phytohormone action > signalling peptides > CRP (cysteine-rich-peptide) category > EPF/EPFL-peptide activity > EPF/EPFL-precursor polypeptide (8); Phytohormone action > signalling peptides > CRP (cysteine-rich-peptide) category > EPF/EPFL-peptide activity > ERF-peptide receptor (ER) (2); Phytohormone action > signalling peptides > CRP (cysteine-rich-peptide) category > EPF/EPFL-peptide activity > EPF-peptide receptor (TMM) (3)
